Sebaleic acid formation and metabolism
Pan troglodytes pathway, WikiPathways WP5315
This pathway was inferred from Homo sapiens pathway WP5315.gpml (WP5315_r134474) with a 83.0% conversion rate.
Classified as: classic metabolic pathway; lipid metabolic pathway; fatty acid biosynthetic pathway

Formation of sebaleic acid and its related octadecanoids

How the pathway is wired (the order is not curated; it follows the arrows of the diagram):
1. Palmitoyl CoA is converted to Sapienoyl-CoA (catalysed by FADS2; Rhea 37024; PMID 12713571)
2. Palmitoyl CoA is converted to Palmitic Acid
3. Sapienoyl-CoA is converted to 8Z-octadecenoyl-CoA (dashed line)
4. Sapienoyl-CoA is converted to Sapienic acid
5. 8Z-octadecenoyl-CoA is converted to Sebaleoyl CoA (catalysed by FADS1; PMID 35053341)
6. Sebaleoyl CoA is converted to Sebaleic acid
7. Sebaleic acid is converted to 5S-HODE (catalysed by ALOX5; PMID 18287092)
8. 5S-HODE is converted to 5-KODE (catalysed by Unidentified; PMID 18287092)
9. 5S-HODE is converted to 5S-18-DiODE (catalysed by CYP4F3; PMID 18287092)
10. 5-KODE is converted to 5-oxo-18-ODE (catalysed by CYP4F3; PMID 18287092)
11. Sapienic acid is converted to Sapienoyl-CoA (catalysed by ACSL1)
12. Palmitic Acid is converted to Palmitoyl CoA (catalysed by ACSL1; Rhea 30752)

Members (5): ACSL1, FADS2, ALOX5, FADS1, CYP4F3

Compounds: Palmitic Acid (LIPID MAPS LMFA01010001), Sebaleic acid (LIPID MAPS LMFA01030323), 5-oxo-18-ODE (LIPID MAPS LMFA02000396), Sebaleoyl CoA (LIPID MAPS LMFA07050490), Palmitoyl CoA (LIPID MAPS LMFA07050360), Sapienic acid (LIPID MAPS LMFA01030267), 5-KODE (LIPID MAPS LMFA02000395), Sapienoyl-CoA (LIPID MAPS LMFA07050488), 5S-HODE (LIPID MAPS LMFA02000394), 8Z-octadecenoyl-CoA (LIPID MAPS LMFA07050489), 5S-18-DiODE (LIPID MAPS LMFA02000397)

Notes on components:
- FADS1: EC:1.14.19.44
References:
- Küçüksayan E et al. (2022) Sapienic Acid Metabolism Influences Membrane Plasticity and Protein Signaling in Breast Cancer Cell Lines. Cells. PMID 35053341
- Cossette C et al. (2008) Human neutrophils convert the sebum-derived polyunsaturated fatty acid Sebaleic acid to a potent granulocyte chemoattractant. J Biol Chem. PMID 18287092
- Ge L et al. (2003) Identification of the delta-6 desaturase of human sebaceous glands: expression and enzyme activity. J Invest Dermatol. PMID 12713571